pAo_NRRL_5589 (panAsp-GEM): Drain reactions (Amino acids)
Organism: Aspergillus oryzae
20 reactions.

Boundary reactions, cytoplasm, leaves the system: L-alanine; L-arginine; L-asparagine; L-aspartate; L-cysteine; L-glutamate; L-glutamine; glycine; L-histidine; L-isoleucine; L-leucine; L-lysine; L-methionine; L-phenylalanine; L-proline; L-serine; L-threonine; L-tryptophan; L-tyrosine; L-valine.